MapMan bin: Redox homeostasis > tocopherol biosynthesis > homogentisate phytyltransferase (VTE2/HPT)
Species: Selaginella moellendorffii
Database: MapMan bin assignment (PLAZA 5.0)
Identifier: 10.6.3
Parent bin: Redox homeostasis > tocopherol biosynthesis

Genes assigned to this bin (1):
- SMO266G0035
